# Cationic antimicrobial peptide (CAMP) resistance - Lysobacter helvus
KEGG pathway lhx01503
Organism: Lysobacter helvus (Prokaryotes > Bacteria > other Gammaproteobacteria > Lysobacter)
Projected from a reference pathway through KEGG orthologs, so not all of it need apply to this organism.
Class: Human Diseases > Drug resistance: antimicrobial

Cationic antimicrobial peptides (CAMPs) play an important role in host defense against microbial infection and are key components of the innate immune response. These are found among all classes of life ranging from prokaryotes to humans. In addition to the natural peptides, thousands of synthetic variants have been produced. CAMPs weaken the integrity of the bacterial inner and outer membranes and subsequently kill bacterial cells. On the other hand, bacteria have developed a number of mechanisms against CAMPs. These resistance mechanisms include decreased affinity to CAMPs by substitution of anionic cell surface constituents with cationic molecules; biosynthesis and crosslinking of cell envelope components; external trapping mechanisms that bind or neutralize the CAMPs by direct secretion of proteins, or the release of CAMPs binding molecules from the host cell surface; membrane efflux pumps; and production of peptidases.

Interactions and regulation (reference wiring, genes placed by orthology):
* C18G peptide activates phoQ/LYSHEL_08740 [phoQ].
* phoQ/LYSHEL_08740 [phoQ] activates phoP.
* acrA/LYSHEL_06060 [acrA] binds acrF/acrB.
* The complex of acrA/LYSHEL_06060 [acrA] + acrF/acrB binds tolC.
* lpxA activates KDO2-lipid A.

Genes:
* LYSHEL_08740: hypothetical protein [K07637; EC 2.7.13.3]
* phoQ (LYSHEL_09470): two-component sensor histidine kinase [K07637; EC 2.7.13.3]
* phoP (LYSHEL_09480): DNA-binding response regulator [K07660]
* eptA (LYSHEL_30890): phosphoethanolamine transferase EptA [K03760; EC 2.7.8.43]
* LYSHEL_09570: hypothetical protein [K06079]
* amiC (LYSHEL_23950): N-acetylmuramoyl-L-alanine amidase [K01448; EC 3.5.1.28]
* mucD (LYSHEL_02210): peptidase S1 [K04771; EC 3.4.21.107]
* htrA (LYSHEL_09970): heat-shock protein [K04771; EC 3.4.21.107]
* LYSHEL_14450: hypothetical protein [K03673; EC 1.8.4.15]
* dsbA (LYSHEL_14460): thiol:disulfide interchange protein [K03673; EC 1.8.4.15]
* LYSHEL_06060: MexH family multidrug efflux RND transporter periplasmic adaptor subunit [K03585]
* acrA (LYSHEL_16070): multidrug resistance protein [K03585]
* acrF (LYSHEL_06050): multidrug transporter [K18138]
* acrB (LYSHEL_16080): multidrug efflux RND transporter permease subunit [K18138]
* tolC (LYSHEL_16740): membrane protein [K12340]
* lpxA (LYSHEL_21240): acyl-[acyl-carrier-protein]--UDP-N-acetylglucosamine O-acyltransferase [K00677; EC 2.3.1.129]
